L-arginine biosynthesis in Mycobacterium adipatum

Class: Amino-acid biosynthesis. Proteins placed by automatic annotation (unreviewed entries).

Sub-pathway: N(2)-acetyl-L-ornithine from L-glutamate
Step 1 of 4: amino-acid N-acetyltransferase (EC 2.3.1.1); glutamate N-acetyltransferase (EC 2.3.1.35). Genes: argJ (A7U43_14415, A0A172UMP8)
  L-glutamate + acetyl-CoA = N-acetyl-L-glutamate + CoA + H(+) [RHEA:24292]
  N(2)-acetyl-L-ornithine + L-glutamate = N-acetyl-L-glutamate + L-ornithine [RHEA:15349]
Step 2 of 4: acetylglutamate kinase (EC 2.7.2.8). Genes: argB (A7U43_14420, A0A172UMJ5)
  N-acetyl-L-glutamate + ATP = N-acetyl-L-glutamyl 5-phosphate + ADP [RHEA:14629]
Step 3 of 4: N-acetyl-gamma-glutamyl-phosphate reductase (EC 1.2.1.38). Genes: argC (A7U43_14410, A0A172UN91)
  N-acetyl-L-glutamate 5-semialdehyde + phosphate + NADP(+) = N-acetyl-L-glutamyl 5-phosphate + NADPH + H(+) [RHEA:21588]
Step 4 of 4: acetylornithine transaminase (EC 2.6.1.11). Genes: argD (A7U43_14425, A0A172UMW4)
  N(2)-acetyl-L-ornithine + 2-oxoglutarate = N-acetyl-L-glutamate 5-semialdehyde + L-glutamate [RHEA:18049]

Sub-pathway: carbamoyl phosphate from bicarbonate
Step 1 of 1: carbamoyl-phosphate synthase (glutamine-hydrolyzing) (EC 6.3.5.5). Genes: carA (A7U43_17790, A0A172UP98)
  hydrogencarbonate + L-glutamine + 2 ATP + H2O = carbamoyl phosphate + L-glutamate + 2 ADP + phosphate + 2 H(+) [RHEA:18633]
  L-glutamine + H2O = L-glutamate + NH4(+) [RHEA:15889]
Step 1 of 1: carbamoyl-phosphate synthase (glutamine-hydrolyzing) (EC 6.3.5.5); carbamoyl-phosphate synthase (ammonia) (EC 6.3.4.16). Genes: carB (A7U43_17785, A0A172UPR0)
  hydrogencarbonate + L-glutamine + 2 ATP + H2O = carbamoyl phosphate + L-glutamate + 2 ADP + phosphate + 2 H(+) [RHEA:18633]
  hydrogencarbonate + NH4(+) + 2 ATP = carbamoyl phosphate + 2 ADP + phosphate + 2 H(+) [RHEA:18029]

Sub-pathway: L-arginine from L-ornithine and carbamoyl phosphate
Step 2 of 3: argininosuccinate synthase (EC 6.3.4.5). Genes: argG (A7U43_14440, A0A172UMY1)
  L-citrulline + L-aspartate + ATP = 2-(N(omega)-L-arginino)succinate + AMP + diphosphate + H(+) [RHEA:10932]
Step 3 of 3: argininosuccinate lyase (EC 4.3.2.1). Genes: argH (A7U43_14445, A0A172UMA6)
  2-(N(omega)-L-arginino)succinate = fumarate + L-arginine [RHEA:24020]

Not placed at a step:
Other members. Genes: argR (A7U43_14435, A0A172UMK9)
